MapMan bin: Secondary metabolism > phenolics > flavonoid biosynthesis > chalcones
Species: Physcomitrium patens
Database: MapMan bin assignment (PLAZA 5.0)
Identifier: 9.2.2.2
Parent bin: Secondary metabolism > phenolics > flavonoid biosynthesis
Child terms with annotated genes: Secondary metabolism > phenolics > flavonoid biosynthesis > chalcones > chalcone synthase activity (20)

Secondary metabolism > phenolics > flavonoid biosynthesis > chalcones > chalcone synthase activity (20):
LOC112273837, LOC112274269, LOC112276938, LOC112276939, LOC112288360, LOC112294401, Pp3c19_6240, Pp3c19_6250, Pp3c19_6320, Pp3c19_6330, Pp3c21_7690, Pp3c24_18000, Pp3c24_18010, Pp3c2_32320, Pp3c2_32400, Pp3c2_36170, Pp3c2_36290, Pp3c2_36350, Pp3c2_36410, Pp3c2_36540
